EMBL GEMs Sphingomonas hankookensis CN3, a genome-scale metabolic model of Sphingomonas hankookensis CN3: subsystems with one or two reactions
The model file names no subsystems; reactions are grouped by the subsystem or pathway that their identifiers have in BiGG, VMH, KEGG or MetaCyc, so a group may be only a fragment of its pathway.

- CoA + 3-Oxoadipyl-CoA → Acetyl-CoA + Succinyl-CoA in the cytosol. 3-oxoadipyl-CoA thiolase (EC 2.3.1.174), encoded by WP_066692100.1 or WP_066694087.1.
Subsystem: Benzoate degradation

- 2 H2O + Alpha-L-Arabinan (3 subunits) → 3 L-Arabinose in the extracellular space. Alpha-N-arabinofuranosidase, encoded by WP_066691223.1.
Subsystem: Pentose and glucuronate interconversions

- AMP + Inorganic triphosphate ⇌ ADP + Diphosphate in the cytosol. Adenylate kinase (Inorganic triphosphate) (EC 2.7.4.3), encoded by WP_066689615.1.
- ATP + Ammonium + UTP → ADP + CTP + 2 H+ + Phosphate in the cytosol. CTP synthase  NH3 (EC 6.3.4.2), encoded by WP_066689128.1.
Subsystem: Nucleotide Metabolism

- DAMP + DATP ⇌ 2 DADP in the cytosol. Adenylate kinase (d form), encoded by WP_066689615.1.
- ATP + H+ + Sulfate → Adenosine 5'-phosphosulfate + Diphosphate in the cytosol. Sulfate adenylyltransferase (EC 2.7.7.4), encoded by WP_066688389.1 and WP_066688390.1.
Subsystem: Nucleotides

- 5-amino-1-(5-phospho-D-ribosyl)imidazole + H2O → 4-Amino-5-hydroxymethyl-2-methylpyrimidine + Glycolaldehyde + 0.5 O2 + Phosphate in the cytosol. 4 amino 5 hydroxymethyl 2 methylpyrimidine synthetase, encoded by WP_066692313.1.
Subsystem: Coenzymes and prosthetic groups

- 5-amino-1-(5-phospho-D-ribosyl)imidazole + ATP + CO2 + H2O → 5-amino-1-(5-phospho-D-ribosyl)imidazole-4-carboxylate + ADP + 2 H+ + Phosphate in the cytosol. Phosphoribosylaminoimidazole carboxylase  ATP dependent, encoded by WP_066694455.1 and WP_066694457.1.
Subsystem: Purine metabolism (De novo)

- 5-amino-1-(5-phospho-D-ribosyl)imidazole + CO2 ⇌ 5-amino-1-(5-phospho-D-ribosyl)imidazole-4-carboxylate + H+ in the cytosol. Phosphoribosylaminoimidazole carboxylase (EC 4.1.1.21), encoded by WP_066694455.1 and WP_066694457.1.
Subsystem: IMP Biosynthesis

- NAD+ + Dihydrolipoamide → H+ + NADH + Lipoamide in the cytosol. Pyruvate dehydrogenase (dihydrolipoamide dehydrogenase) reversible (EC 1.8.1.4), encoded by WP_066692078.1.
- 2-Oxoglutarate + H+ + Lipoamide ⇌ CO2 + S Succinyldihydrolipoamide in the cytosol. Oxoglutarate dehydrogenase (lipoamide) (EC 1.2.4.2), encoded by WP_084401693.1.
Subsystem: TCA cycle

- D-Glyceraldehyde + H+ + NADPH → Glycerol + NADP+ in the cytosol. Alcohol dehydrogenase  glycerol  NADP (EC 1.1.1.72), encoded by WP_066688092.1.
- D-Glyceraldehyde + H2O + NAD+ → (R)-Glycerate + 2 H+ + NADH in the cytosol. D-Glyceraldehyde dehydrogenase (EC 1.2.1.3), encoded by WP_066687961.1.
Subsystem: Glycerolipid metabolism

- Hydrogen peroxide + Methanol → Formaldehyde + 2 H2O in the cytosol. Peroxidase (multiple substrates) (EC 1.11.1.7), encoded by WP_066694058.1.
- Formaldehyde + H2O + NAD+ → Formate + 2 H+ + NADH in the cytosol. Aldehyde dehydrogenase  formaldehyde  NAD (EC 1.2.1.46), encoded by WP_066687961.1 or WP_066689456.1.
Subsystem: Redox Metabolism

- Betaine aldehyde + H2O + NAD+ → Glycine betaine + 2 H+ + NADH in the cytosol. Betaine-aldehyde dehydrogenase (EC 1.2.1.8), encoded by WP_066687961.1.
Subsystem: Glycine, serine and threonine metabolism

- Betaine aldehyde + H2O + NADP+ → Glycine betaine + 2 H+ + NADPH in the cytosol. Betaine-aldehyde dehydrogenase (EC 1.2.1.8), encoded by WP_066687961.1.
Subsystem: Alternate Carbon and Nitrogen source, Amines and Polyamines Metabolism

- Choline + NAD+ → Betaine aldehyde + H+ + NADH in the cytosol. Choline dehydrogenase (EC 1.1.1.1), encoded by WP_066688133.1.
- L-Alanine + Reduced glutathione → Cys-Gly + 5 L Glutamyl L alanine in the cytosol. G glutamyltransferase (EC 2.3.2.2), no gene assigned.
Subsystem: Other Amino Acid Metabolism

- ATP + Deoxyadenosine → ADP + DAMP + H+ in the cytosol. Deoxyadenosine kinase (EC 2.7.1.76), no gene assigned.
Subsystem: Purine metabolism

- CTP + H+ + H2O → Ammonium + UTP in the cytosol. DCTP deaminase (EC 3.5.4.13), encoded by WP_066694318.1.
Subsystem: Pyrimidine metabolism

- Dihydroneopterin → Glycolaldehyde + 2 Amino 4 hydroxy 6 hydroxymethyl 7 8 dihydropteridine in the cytosol. Dihydroneopterin aldolase, no gene assigned.
- 4-Aminobenzoate + 2 Amino 4 hydroxy 6 hydroxymethyl 7 8 dihydropteridine → Dihydropteroate + H2O in the cytosol. Dihydropteroate synthase, encoded by WP_066686924.1.
Subsystem: Folate biosynthesis

- GTP + 3 H2O → Formate + 2 H+ + Diphosphate + 2 5 Diamino 6 hydroxy 4 5 phosphoribosylamino pyrimidine in the cytosol. GTP cyclohydrolase II, encoded by WP_066692193.1 or WP_066692850.1.
- H+ + H2O + 2 5 Diamino 6 hydroxy 4 5 phosphoribosylamino pyrimidine → 5-Amino-6-(5'-phosphoribosylamino)uracil + Ammonium in the cytosol. Diaminohydroxyphosphoribosylaminopyrimidine deaminase, encoded by WP_066692790.1.
Subsystem: Riboflavin metabolism

- D-Fructose 1-phosphate ⇌ Dihydroxyacetone phosphate + D-Glyceraldehyde in the cytosol. D Fructose 1 phosphate D glyceraldehyde 3 phosphate lyase (EC 4.1.2.13), no gene assigned.
- GTP + H+ + D-Mannose 1-phosphate → GDP-D-mannose + Diphosphate in the cytosol. Mannose 1 phosphate guanylyltransferase (EC 2.7.7.13), encoded by WP_066689416.1 or WP_066691192.1.
Subsystem: Fructose and mannose metabolism

- Formate + NAD+ → CO2 + NADH in the cytosol. Formate dehydrogenase (EC 1.2.1.2), encoded by WP_066689786.1 and WP_066689787.1.
Subsystem: Methane metabolism

- 2 Fe3+ [extracellular space] + Ubiquinol [cytosol] → 2 Fe2+ [extracellular space] + 2 H+ [extracellular space] + Ubiquinone [cytosol]. Quinon:iron(III) oxidoreductase, no gene assigned.
Subsystem: Energy Metabolism

- 5 L Glutamyl L alanine → L-Alanine + 5-Oxoproline in the cytosol. GGLUCT2, no gene assigned.
Subsystem: Membrane Metabolism

- 3 H2O + Beta-1,3/1,4-glucan (Barley, n=4, Glc beta1->3,4 Glc) → 4 D-Glucose in the cytosol. Glucan hydrolysis by beta-1,4- and beta-1,3 glucosidase, encoded by WP_066689862.1 or WP_084401252.1 or WP_084401682.1.
- 5 H2O + Beta-1,3/1,4-glucan (Barley, n=6, Glc beta1->3,4 Glc) → 6 D-Glucose in the cytosol. Glucan hydrolysis by beta-1,4- and beta-1,3 glucosidase, encoded by WP_066689862.1 or WP_084401252.1 or WP_084401682.1.
Subsystem: Glucan Metabolism

- Glycolate + O2 → Glyoxylate + Hydrogen peroxide in the cytosol. Glycolate oxidase (EC 1.1.3.15), encoded by WP_066691700.1.
- Glyoxylate + H2O + NAD+ → 2 H+ + NADH + Oxalate in the cytosol. Glyoxylate oxidase, encoded by WP_066687961.1.
Subsystem: Glyoxylate and dicarboxylate metabolism

- 2 Reduced glutathione + Hydrogen peroxide → Oxidized glutathione + 2 H2O in the cytosol. Glutathione peridoxase (EC 1.11.1.9), encoded by WP_066689124.1.
- ATP + 2 H2O + 5-Oxoproline → ADP + L-Glutamate + H+ + Phosphate in the cytosol. 5-Oxoproline amidohydrolase (ATP-hydrolysing) (ir) (EC 3.5.2.9), encoded by WP_084401451.1.
Subsystem: Glutathione metabolism

- 3-hydroxycinnamic acid [extracellular space] + H+ [extracellular space] ⇌ 3-hydroxycinnamic acid [cytosol] + H+ [cytosol]. 3-hydroxycinnamic acid transport via proton symport, reversible, encoded by WP_084401655.1.
- 3-(3-hydroxy-phenyl)propionate [extracellular space] + H+ [extracellular space] ⇌ 3-(3-hydroxy-phenyl)propionate [cytosol] + H+ [cytosol]. 3-(3-hydroxyphenyl)propionate transport via proton symport, reversible, encoded by WP_084401655.1.
Subsystem: Putative Transporters

- Potassium [cytosol] + H+ [extracellular space] → H+ [cytosol] + Potassium [extracellular space]. Potassium transport out via proton antiport, encoded by WP_066689526.1 or WP_066689527.1 or WP_066689529.1 or WP_084401435.1.
Subsystem: Channel-type facilitator

- H2O + Laminaribiose → 2 D-Glucose in the cytosol. Laminaribiase, encoded by WP_066689862.1 or WP_084401252.1.
- 14 H2O + Laminarin (n=30 repeat units, beta -1,3 glc) → 15 Laminaribiose in the extracellular space. Laminarinase (extracellular), encoded by WP_084401682.1.
Subsystem: Laminarine Metabolism

- CoA + NAD+ + Propanal ⇌ H+ + NADH + Propanoyl-CoA in the cytosol. Methylmalonate-semialdehyde dehydrogenase (propanol) (EC 1.2.1.87), encoded by WP_066691386.1.
Subsystem: 1 2 Propanediol Catabolism

- CoA + Malonate semialdehyde + NAD+ → Acetyl-CoA + CO2 + NADH in the cytosol. Methylmalonate-semialdehyde dehydrogenase (malonic semialdehyde) (EC 1.2.1.27), encoded by WP_066691386.1.
Subsystem: Inositol Metabolism

- CoA + NAD+ + (S)-Methylmalonate semialdehyde → CO2 + NADH + Propanoyl-CoA in the cytosol. (S)-Methylmalonate semialdehyde:NAD+ oxidoreductase (CoA-propanoylating) (EC 1.2.1.27), no gene assigned.
- ATP + Bicarbonate + Propanoyl-CoA → ADP + H+ + (S)-Methylmalonyl-CoA + Phosphate in the cytosol. Propionyl-CoA carboxylase (EC 6.4.1.3), encoded by WP_066687199.1.
Subsystem: Propanoate metabolism

- H+ + NADH + Menaquinone 7 → NAD+ + Menaquinol 7 in the cytosol. NADH dehydrogenase  Menaquinone 7  no proton, encoded by WP_066689486.1.
- 2 H+ [cytosol] + Nitrate [cytosol] + Menaquinol 7 [cytosol] → H2O [cytosol] + Nitrite [cytosol] + 2 H+ [extracellular space] + Menaquinone 7 [cytosol]. Nitrate reductase, no gene assigned.
Subsystem: Membrane bioenergetics

- H+ + Nicotinate + 5-Phospho-alpha-D-ribose 1-diphosphate → Nicotinate D-ribonucleotide + Diphosphate in the cytosol. NAPRTase (EC 2.4.2.11), encoded by WP_066689471.1.
Subsystem: Nicotinate and nicotinamide metabolism

- ATP + H2O → ADP + H+ + Phosphate in the cytosol. Nucleoside-triphosphatase (ATP) (EC 3.6.4.9), encoded by WP_066692820.1 or WP_066693317.1 or WP_066693842.1.
- ATP + H2O → ADP + H+ + Phosphate in the cytosol. ATP maintenance requirement (EC 3.6.1.15, 3.6.1.3, 3.6.1.5), spontaneous (no gene).
Subsystem: Biomass and maintenance functions

- Nitrate + Reduced thioredoxin → H2O + Nitrite + Oxidized thioredoxin in the cytosol. NTRARz, encoded by WP_066690393.1.
Subsystem: Nitrite metabolism

- N2-Acetyl-L-ornithine + L-Glutamate ⇌ N-Acetyl-L-glutamate + Ornithine in the cytosol. Ornithine transacetylase (EC 2.3.1.35), encoded by WP_066687234.1 or WP_066689413.1.
Subsystem: Amino Acid Metabolism

- ATP + Diphosphate → ADP + Inorganic triphosphate in the cytosol. Polyphosphate kinase, encoded by WP_066687869.1 or WP_066690004.1.
- ATP + Phosphate → ADP + Diphosphate in the cytosol. Polyphosphate kinase, encoded by WP_066690004.1.
Subsystem: Respiration

- ATP + N2-Formyl-N1-(5-phospho-D-ribosyl)glycinamide + L-Glutamine + H2O → ADP + 2-(Formamido)-N1-(5-phospho-D-ribosyl)acetamidine + L-Glutamate + 2 H+ + Phosphate in the cytosol. Phosphoribosylformylglycinamidine synthase (EC 6.3.5.3), encoded by WP_066686656.1 and WP_066686659.1 and WP_066688859.1.
- 2 H2O + O2 + Urate → Allantoin + CO2 + Hydrogen peroxide in the cytosol. Uricase (EC 1.7.3.3), encoded by WP_066690623.1.
Subsystem: Nucleotides and nucleic acids

- H2O + Raffinose → D-Fructose + Melibiose in the periplasm. Raffinose hydrolase (EC 3.2.1.26), no gene assigned.
Subsystem: Alternate Carbon source

- Fe2+ + Sirohydrochlorin 2 → 2 H+ + Siroheme in the cytosol. SHCHF2, encoded by WP_066692754.1.
Subsystem: Cofactor Metabolism

- D-Fructose 6-phosphate + UDPglucose → H+ + Sucrose 6-phosphate + UDP in the cytosol. Sucrose phosphate synthase (EC 2.4.1.14), encoded by WP_066692015.1.
- H2O + Sucrose 6-phosphate → Phosphate + Sucrose in the cytosol. Sucrose-phosphate phosphatase (EC 3.1.3.24), no gene assigned.
Subsystem: Glycogen and sucrose metabolism

- 3 Menaquinol 8 [cytosol] + 2 H+ [periplasm] + Sulfite [periplasm] → 3 Menaquinone 8 [cytosol] + 3 H2O [periplasm] + Hydrogen sulfide [periplasm]. Sulfite reductase (menaquinol) periplasmic, no gene assigned.
- 5 H+ + 3 NADPH + Sulfite → 3 H2O + Hydrogen sulfide + 3 NADP+ in the cytosol. Sulfite reductase (NADPH2) (EC 1.8.1.2), encoded by WP_066687526.1 and WP_066694264.1.
Subsystem: Sulfur metabolism

- DTDP-L-rhamnose + NADP+ ⇌ DTDP-4-dehydro-6-deoxy-L-mannose + H+ + NADPH in the cytosol. DTDP-4-dehydrorhamnose reductase (EC 1.1.1.133), no gene assigned.
Subsystem: Lipopolysaccharide biosynthesis

- Hydrogen peroxide + Reduced thioredoxin → 2 H2O + Oxidized thioredoxin in the cytosol. Hydrogen peroxide reductase (thioredoxin) (EC 1.11.1.16), encoded by (WP_055760313.1 and WP_066688659.1) or (WP_066688659.1 and WP_084401444.1).
Subsystem: Cofactor and Prosthetic Group Metabolism

- H2O + Thiamin → 4-Amino-5-hydroxymethyl-2-methylpyrimidine + 4-Methyl-5-(2-hydroxyethyl)-thiazole + H+ in the cytosol. Thiaminase (EC 3.5.99.2), no gene assigned.
Subsystem: Thiamine metabolism